# DNA damage response > base excision repair (BER) > bifunctional DNA glycosylase/lyase (ROS1)

Organism: Daucus carota
Source: MapMan bin assignment (PLAZA 5.0)

Genes assigned to this bin (2):
- DCAR_017626
- DCAR_006374

Identifier: 14.5.4
Parent bin: DNA damage response > base excision repair (BER)
